Protein homeostasis > ubiquitin-proteasome system > ubiquitin-fold protein conjugation > Cullin-based ubiquitylation complexes > CUL3-BTB E3 ubiquitin ligase complexes > BTB/POZ substrate adaptor activities > substate adaptor (BT)
Triticum aestivum, MapMan bin assignment (PLAZA 5.0)

Identifier: 19.2.2.8.2.2.4
Parent bin: Protein homeostasis > ubiquitin-proteasome system > ubiquitin-fold protein conjugation > Cullin-based ubiquitylation complexes > CUL3-BTB E3 ubiquitin ligase complexes > BTB/POZ substrate adaptor activities

Genes assigned to this bin (15):
LOC123071866, LOC123062984, LOC123071749, LOC123189553, LOC123053671, LOC123071865, TraesCS3D03G0871300, LOC123189551, LOC123062985, LOC123045784, LOC123045781, TraesCS3A03G0938900, LOC123053669, LOC123080181, LOC123080180
